Organism: Sodalis praecaptivus. Proteins placed by automatic annotation (unreviewed entries).

Sub-pathway: S-adenosyl-L-methionine from L-methionine
Step 1 of 1: methionine adenosyltransferase (EC 2.5.1.6). Genes: metK (Sant_0760, W0HPR5), metK (Sant_2136, W0HTT9)
  L-methionine + ATP + H2O = S-adenosyl-L-methionine + phosphate + diphosphate [RHEA:21080]

Pathway: S-adenosyl-L-methionine biosynthesis (amino-acid biosynthesis) in Sodalis praecaptivus.
